# Lysine degradation - Streptococcus zhangguiae
KEGG pathway szg00310
Organism: Streptococcus zhangguiae (Prokaryotes > Bacteria > Bacilli > Streptococcus)
Derived from the reference map by orthology, which does not show that the pathway is active here.
Only part of this genome's gene assignments is listed here.
Class: Metabolism > Amino acid metabolism

[Reactions]
  Acetoacetyl-CoA => Acetyl-CoA. 2 Acetyl-CoA <=> CoA + Acetoacetyl-CoA (R00238, EC 2.3.1.9). Catalysed by acetyl-CoA C-acetyltransferase: J5M87_02375.
  Enzyme N6-(dihydrolipoyl)lysine => Enzyme N6-(lipoyl)lysine. Enzyme N6-(dihydrolipoyl)lysine + NAD+ <=> Enzyme N6-(lipoyl)lysine + NADH + H+ (R07618, EC 1.8.1.4). Catalysed by dihydrolipoyl dehydrogenase: lpdA (J5M87_08365).
